Pathway: Glioma - Mastomys coucha (southern multimammate mouse)
KEGG pathway mcoc05214
Organism: Mastomys coucha (southern multimammate mouse) (Eukaryotes > Animals > Mammals > Rodents)
Genes are placed on KEGG's reference pathway by orthology. The organism may not use every step.
Class: Human Diseases > Cancer: specific types

Gliomas are the most common of the primary brain tumors and account for more than 40% of all central nervous system neoplasms. Gliomas include tumours that are composed predominantly of astrocytes (astrocytomas), oligodendrocytes (oligodendrogliomas), mixtures of various glial cells (for example,oligoastrocytomas) and ependymal cells (ependymomas). The most malignant form of infiltrating astrocytoma - glioblastoma multiforme (GBM) - is one of the most aggressive human cancers. GBM may develop de novo (primary glioblastoma) or by progression from low-grade or anaplastic astrocytoma (secondary glioblastoma). Primary glioblastomas develop in older patients and typically show genetic alterations (EGFR amplification, p16/INK4a deletion, and PTEN mutations) at frequencies of 24-34%. Secondary glioblastomas develop in younger patients and frequently show overexpression of PDGF and CDK4 as well as p53 mutations (65%) and loss of Rb playing major roles in such transformations. Loss of PTEN has been implicated in both pathways, although it is much more common in the pathogenesis of primary GBM.

Interactions and regulation (reference wiring, genes placed by orthology):
  Key: -> activation, -| inhibition, => induced expression, =| repressed expression, --- binding, -+- dissociation, ..> indirect effect, -/- lost interaction, ... state change.
  Egf -> Egfr
  Egfr -> Plcg1/Plcg2; Shc1 group (Shc1, Shc2, Shc3, Shc4) (phosphorylation)
  Egfr -> Pik3cb group (Pik3cb, Pik3ca, Pik3cd, Pik3r2, Pik3r1, Pik3r3)
  Plcg1/Plcg2 -> D-myo-Inositol 1,4,5-trisphosphate; Diacylglycerol
  Diacylglycerol -> Prkca/Prkcb/Prkcg
  Prkca/Prkcb/Prkcg -> Kras/Nras (indirect effect)
  Kras/Nras -> Braf/Raf1/Araf; Pik3cb group
  Pik3cb group -> Phosphatidylinositol-3,4,5-trisphosphate
  Phosphatidylinositol-3,4,5-trisphosphate -> Akt1/Akt2/Akt3
  Akt1/Akt2/Akt3 -> Mtor (phosphorylation)
  Braf/Raf1/Araf -> Map2k1/Map2k2 (phosphorylation)
  Map2k1/Map2k2 -> Mapk6/Mapk1/Mapk3 (phosphorylation)
  Shc1 group -> Grb2
  Grb2 -> Sos1/Sos2
  Sos1/Sos2 -> Kras/Nras
  Tgfa -> Egfr
  Pdgfa/Pdgfb -> Pdgfra/Pdgfrb
  Pdgfra/Pdgfrb -> Plcg1/Plcg2; Shc1 group (phosphorylation)
  Pdgfra/Pdgfrb -> Pik3cb group
  Igf1 -> Igf1r
  Igf1r -> Plcg1/Plcg2; Shc1 group (phosphorylation)
  Igf1r -> Pik3cb group
  Calcium cation -> Calml4 group (Calml4, Calm1, Calm2, Calm3, 116069997 [CALM], 116081777 [CALM], 116082411 [CALM], 116102663 [CALM]); Prkca/Prkcb/Prkcg
  Calml4 group -> Camk1g group (Camk1g, Camk1d, Camk1, Camk2b, Camk2g, Camk2a, Camk2d, Camk4)
  Camk1g group -> Kras/Nras (indirect effect)
  116096224 [CDKN2A] -/- Mdm2
  Mdm2 -| Tp53
  Tp53 => Cdkn1a
  Cdkn1a -| the complex of Ccnd1 + Cdk4/Cdk6
  the complex of Ccnd1 + Cdk4/Cdk6 phosphorylates Rb1
  Rb1 -+- E2f1/E2f2/E2f3
  Pten -/- Phosphatidylinositol-3,4,5-trisphosphate
  D-myo-Inositol 1,4,5-trisphosphate -> Plcg1/Plcg2
  116096224 [CDKN2A] -/- the complex of Ccnd1 + Cdk4/Cdk6
  Tp53 -/- Cdkn1a; Gadd45b/Gadd45g/Gadd45a; Bax; Bak1; Ddb2; Polk
  the complex of Ccnd1 + Cdk4/Cdk6 phosphorylates Rb1

Genes:
  Pdgfa (116068639): platelet-derived growth factor subunit A isoform X1 [K04359]
  Camk1g (116069176): calcium/calmodulin-dependent protein kinase type 1G [K08794; EC 2.7.11.17]
  Camk2b (116069264): calcium/calmodulin-dependent protein kinase type II subunit beta isoform X1 [K04515; EC 2.7.11.17]
  Pik3r2 (116069491): phosphatidylinositol 3-kinase regulatory subunit beta [K02649]
  116069997: calmodulin-like [K02183]
  Plcg2 (116070251): 1-phosphatidylinositol 4,5-bisphosphate phosphodiesterase gamma-2 isoform X1 [K05859; EC 3.1.4.11]
  Pdgfra (116071260): platelet-derived growth factor receptor alpha isoform X1 [K04363; EC 2.7.10.1]
  Egfr (116071392): epidermal growth factor receptor [K04361; EC 2.7.10.1]
  Calml4 (116073523): calmodulin-like protein 4 isoform X1 [K02183]
  Mapk6 (116073648): mitogen-activated protein kinase 6 [K04371; EC 2.7.11.24]
  Map2k1 (116073764): dual specificity mitogen-activated protein kinase kinase 1 [K04368; EC 2.7.12.2]
  Araf (116073820): serine/threonine-protein kinase A-Raf [K08845; EC 2.7.11.1]
  Pik3cb (116073929): phosphatidylinositol 4,5-bisphosphate 3-kinase catalytic subunit beta isoform isoform X1 [K00922; EC 2.7.1.153]
  Bak1 (116075029): bcl-2 homologous antagonist/killer [K14021]
  Cdkn1a (116075178): cyclin-dependent kinase inhibitor 1 [K06625]
  Cdk4 (116075684): cyclin-dependent kinase 4 [K02089; EC 2.7.11.22]
  Gadd45b (116075868): growth arrest and DNA damage-inducible protein GADD45 beta [K04402]
  Mdm2 (116075923): E3 ubiquitin-protein ligase Mdm2 isoform X1 [K06643; EC 2.3.2.27]
  Map2k2 (116076013): dual specificity mitogen-activated protein kinase kinase 2 isoform X1 [K04369; EC 2.7.12.2]
  Pdgfb (116076069): platelet-derived growth factor subunit B isoform X1 [K17386]
  Shc2 (116076241): SHC-transforming protein 2 isoform X1 [K17447]
  Igf1 (116076407): insulin-like growth factor I isoform X1 [K05459]
  Grb2 (116076719): growth factor receptor-bound protein 2 [K04364]
  Prkca (116076783): protein kinase C alpha type isoform X1 [K02677; EC 2.7.11.13]
  Tp53 (116077116): cellular tumor antigen p53 isoform X1 [K04451]
  Akt1 (116079779): RAC-alpha serine/threonine-protein kinase [K04456; EC 2.7.11.1]
  Calm1 (116079808): calmodulin-1 [K02183]
  Calm2 (116079993): calmodulin-2 [K02183]
  Sos1 (116080813): son of sevenless homolog 1 [K03099]
  Sos2 (116080934): son of sevenless homolog 2 isoform X1 [K03099]
  Shc3 (116081462): SHC-transforming protein 3 [K17448]
  E2f3 (116081717): transcription factor E2F3 isoform X1 [K06620]
  Gadd45g (116081743): growth arrest and DNA damage-inducible protein GADD45 gamma [K04402]
  116081777: calmodulin-like protein 3 [K02183]
  Camk1d (116081906): calcium/calmodulin-dependent protein kinase type 1D isoform X1 [K08794; EC 2.7.11.17]
  116082411: calmodulin-4 [K02183]
  Polk (116083555): DNA polymerase kappa isoform X1 [K03511; EC 2.7.7.7]
  Pik3r1 (116083721): phosphatidylinositol 3-kinase regulatory subunit alpha isoform X1 [K02649]
  Camk2g (116084777): calcium/calmodulin-dependent protein kinase type II subunit gamma isoform X1 [K04515; EC 2.7.11.17]
  Rb1 (116085075): retinoblastoma-associated protein [K06618]
  Mapk1 (116085641): mitogen-activated protein kinase 1 [K04371; EC 2.7.11.24]
  Camk4 (116086957): calcium/calmodulin-dependent protein kinase type IV isoform X1 [K05869; EC 2.7.11.17]
  Camk2a (116087223): calcium/calmodulin-dependent protein kinase type II subunit alpha isoform X1 [K04515; EC 2.7.11.17]
  Pdgfrb (116087226): platelet-derived growth factor receptor beta isoform X1 [K05089; EC 2.7.10.1]
  Ddb2 (116090466): DNA damage-binding protein 2 isoform X1 [K10140]
  Shc4 (116090849): SHC-transforming protein 4 [K17449]
  E2f1 (116091213): transcription factor E2F1 [K17454]
  Plcg1 (116091317): 1-phosphatidylinositol 4,5-bisphosphate phosphodiesterase gamma-1 isoform X1 [K01116; EC 3.1.4.11]
  Shc1 (116093178): SHC-transforming protein 1 isoform X1 [K06279]
  Nras (116093530): GTPase NRas [K07828]
  Camk2d (116093748): calcium/calmodulin-dependent protein kinase type II subunit delta isoform X1 [K04515; EC 2.7.11.17]
  Egf (116093773): pro-epidermal growth factor [K04357]
  Pik3ca (116095058): phosphatidylinositol 4,5-bisphosphate 3-kinase catalytic subunit alpha isoform isoform X1 [K00922; EC 2.7.1.153]
  E2f2 (116095785): transcription factor E2F2 [K09389]
  116096224: cyclin-dependent kinase inhibitor 2A [K06621]
  Pik3r3 (116096465): phosphatidylinositol 3-kinase regulatory subunit gamma isoform X1 [K02649]
  Mtor (116097015): serine/threonine-protein kinase mTOR isoform X1 [K07203; EC 2.7.11.1]
  Pik3cd (116097037): phosphatidylinositol 4,5-bisphosphate 3-kinase catalytic subunit delta isoform isoform X1 [K00922; EC 2.7.1.153]
  Cdk6 (116097440): cyclin-dependent kinase 6 [K02091; EC 2.7.11.22]
  Braf (116098774): serine/threonine-protein kinase B-raf isoform X1 [K04365; EC 2.7.11.1]
  Gadd45a (116099018): growth arrest and DNA damage-inducible protein GADD45 alpha [K04402]
  Tgfa (116099176): protransforming growth factor alpha isoform X1 [K08774]
  Camk1 (116099389): calcium/calmodulin-dependent protein kinase type 1 isoform X1 [K08794; EC 2.7.11.17]
  Raf1 (116099433): RAF proto-oncogene serine/threonine-protein kinase isoform X1 [K04366; EC 2.7.11.1]
  Kras (116099791): GTPase KRas isoform X1 [K07827]
  Prkcg (116101512): protein kinase C gamma type isoform X1 [K19663; EC 2.7.11.13]
  Calm3 (116101711): calmodulin-3 [K02183]
  Akt2 (116101889): RAC-beta serine/threonine-protein kinase [K04456; EC 2.7.11.1]
  Bax (116102201): apoptosis regulator BAX isoform X1 [K02159]
  Igf1r (116102373): insulin-like growth factor 1 receptor isoform X1 [K05087; EC 2.7.10.1]
  116102663: calmodulin-like [K02183]
  Prkcb (116102917): protein kinase C beta type isoform X1 [K19662; EC 2.7.11.13]
  Mapk3 (116102969): mitogen-activated protein kinase 3 [K04371; EC 2.7.11.24]
  Ccnd1 (116103285): G1/S-specific cyclin-D1 isoform X1 [K04503]
  Pten (116103746): phosphatidylinositol 3,4,5-trisphosphate 3-phosphatase and dual-specificity protein phosphatase PTEN [K01110; EC 3.1.3.16, 3.1.3.48, 3.1.3.67]
  Akt3 (116104026): RAC-gamma serine/threonine-protein kinase isoform X1 [K04456; EC 2.7.11.1]

Compounds on the reference map, across all species:
Calcium cation; Diacylglycerol; D-myo-Inositol 1,4,5-trisphosphate; Phosphatidylinositol-3,4,5-trisphosphate

Diseases:
  Glioma (H00042)

Related pathways:
  MAPK signaling pathway; ErbB signaling pathway; Calcium signaling pathway; Cytokine-cytokine receptor interaction; Cell cycle; p53 signaling pathway; mTOR signaling pathway
